Pathway: Glycolysis / Gluconeogenesis - Sanguibacter keddieii
KEGG pathway ske00010
Organism: Sanguibacter keddieii (Prokaryotes > Bacteria > Actinomycetota > Sanguibacter)
Derived from the reference map by orthology, which does not show that the pathway is active here.
Class: Metabolism > Carbohydrate metabolism

Glycolysis is the process of converting glucose into pyruvate and generating small amounts of ATP (energy) and NADH (reducing power). It is a central pathway that produces important precursor metabolites: six-carbon compounds of glucose-6P and fructose-6P and three-carbon compounds of glycerone-P, glyceraldehyde-3P, glycerate-3P, phosphoenolpyruvate, and pyruvate. Acetyl-CoA, another important precursor metabolite, is produced by oxidative decarboxylation of pyruvate. When the enzyme genes of this pathway are examined in completely sequenced genomes, the reaction steps of three-carbon compounds from glycerone-P to pyruvate form a conserved core module, which is found in almost all organisms and which sometimes contains operon structures in bacterial genomes. Gluconeogenesis is a synthesis pathway of glucose from noncarbohydrate precursors. It is essentially a reversal of glycolysis with minor variations of alternative paths.

## Glycolysis (Embden-Meyerhof pathway), glucose => pyruvate (module M00001, complete in this genome)
1. alpha-D-Glucose => alpha-D-Glucose 6-phosphate. ATP + alpha-D-Glucose <=> ADP + alpha-D-Glucose 6-phosphate (R01786, EC 2.7.1.2). Catalysed by glucokinase: Sked_00680, Sked_15770, Sked_01960. Alternatively: Polyphosphate + alpha-D-Glucose <=> Polyphosphate + alpha-D-Glucose 6-phosphate (R02189, EC 2.7.1.63). Catalysed by polyphosphate glucokinase: Sked_15220, Sked_29410.
2. alpha-D-Glucose 6-phosphate <=> D-Fructose 6-phosphate (R13199, EC 5.3.1.9). Catalysed by glucose-6-phosphate isomerase: Sked_05060.
3. D-Fructose 6-phosphate => D-Fructose 1,6-bisphosphate. ATP + D-Fructose 6-phosphate <=> ADP + D-Fructose 1,6-bisphosphate (R00756, EC 2.7.1.11). Catalysed by ATP-dependent phosphofructokinase / diphosphate-dependent phosphofructokinase: Sked_20200.
4. D-Fructose 1,6-bisphosphate <=> Glycerone phosphate + D-Glyceraldehyde 3-phosphate (R01068, EC 4.1.2.13). Catalysed by fructose-bisphosphate aldolase, class II: Sked_02960, Sked_01940, Sked_35240.
5. Glycerone phosphate <=> D-Glyceraldehyde 3-phosphate. D-Glyceraldehyde 3-phosphate <=> Glycerone phosphate (R01015, EC 5.3.1.1). Catalysed by triosephosphate isomerase (TIM): Sked_20010.
6. D-Glyceraldehyde 3-phosphate <=> 3-Phospho-D-glyceroyl phosphate. D-Glyceraldehyde 3-phosphate + Orthophosphate + NAD+ <=> 3-Phospho-D-glyceroyl phosphate + NADH + H+ (R01061, EC 1.2.1.12). Catalysed by glyceraldehyde 3-phosphate dehydrogenase (phosphorylating): Sked_20030.
7. 3-Phospho-D-glyceroyl phosphate <=> 3-Phospho-D-glycerate. ATP + 3-Phospho-D-glycerate <=> ADP + 3-Phospho-D-glyceroyl phosphate (R01512, EC 2.7.2.3). Catalysed by phosphoglycerate kinase: Sked_20020.
8. 3-Phospho-D-glycerate <=> 2-Phospho-D-glycerate. 2-Phospho-D-glycerate <=> 3-Phospho-D-glycerate (R01518, EC 5.4.2.11). Catalysed by 2,3-bisphosphoglycerate-dependent phosphoglycerate mutase: Sked_31910.
9. 2-Phospho-D-glycerate <=> Phosphoenolpyruvate. 2-Phospho-D-glycerate <=> Phosphoenolpyruvate + H2O (R00658, EC 4.2.1.11). Catalysed by enolase 1/2/3: Sked_07850.
10. Phosphoenolpyruvate => Pyruvate. ATP + Pyruvate <=> ADP + Phosphoenolpyruvate (R00200, EC 2.7.1.40). Catalysed by pyruvate kinase: Sked_20690.

## Pyruvate oxidation, pyruvate => acetyl-CoA (module M00307, complete in this genome)
1. Pyruvate + Thiamin diphosphate => 2-(alpha-Hydroxyethyl)thiamine diphosphate. Pyruvate + Thiamin diphosphate <=> 2-(alpha-Hydroxyethyl)thiamine diphosphate + CO2 (R00014, EC 1.2.4.1). Catalysed by pyruvate dehydrogenase E1 component subunit alpha: Sked_18830; pyruvate dehydrogenase E1 component subunit beta: Sked_18840; pyruvate dehydrogenase E1 component: Sked_14140.
2. 2-(alpha-Hydroxyethyl)thiamine diphosphate + Enzyme N6-(lipoyl)lysine <=> [Dihydrolipoyllysine-residue acetyltransferase] S-acetyldihydrolipoyllysine + Thiamin diphosphate (R03270, EC 1.2.4.1). Catalysed by pyruvate dehydrogenase E1 component subunit alpha: Sked_18830; pyruvate dehydrogenase E1 component subunit beta: Sked_18840; pyruvate dehydrogenase E1 component: Sked_14140.
3. [Dihydrolipoyllysine-residue acetyltransferase] S-acetyldihydrolipoyllysine <=> Acetyl-CoA + Enzyme N6-(dihydrolipoyl)lysine. Acetyl-CoA + Enzyme N6-(dihydrolipoyl)lysine <=> CoA + [Dihydrolipoyllysine-residue acetyltransferase] S-acetyldihydrolipoyllysine (R02569, EC 2.3.1.12). Catalysed by pyruvate dehydrogenase E2 component (dihydrolipoyllysine-residue acetyltransferase): Sked_18850, Sked_15460.
* Alternative to steps 1-3: Pyruvate => Acetyl-CoA. Pyruvate + CoA + NAD+ <=> Acetyl-CoA + CO2 + NADH + H+ (R00209, EC 1.2.1.104). Catalysed by pyruvate dehydrogenase E1 component subunit alpha: Sked_18830; pyruvate dehydrogenase E1 component subunit beta: Sked_18840; pyruvate dehydrogenase E1 component: Sked_14140; dihydrolipoyl dehydrogenase: Sked_15470; pyruvate dehydrogenase E2 component (dihydrolipoyllysine-residue acetyltransferase): Sked_18850, Sked_15460.
4. Enzyme N6-(dihydrolipoyl)lysine <=> Enzyme N6-(lipoyl)lysine. Enzyme N6-(dihydrolipoyl)lysine + NAD+ <=> Enzyme N6-(lipoyl)lysine + NADH + H+ (R07618, EC 1.8.1.4). Catalysed by dihydrolipoyl dehydrogenase: Sked_15470.

## Gluconeogenesis, oxaloacetate => fructose-6P (module M00003, partly present)
1. Oxaloacetate => Phosphoenolpyruvate. GTP + Oxaloacetate <=> GDP + Phosphoenolpyruvate + CO2 (R00431, EC 4.1.1.32). Catalysed by phosphoenolpyruvate carboxykinase (GTP): Sked_06760. Alternatively: ITP + Oxaloacetate <=> IDP + Phosphoenolpyruvate + CO2 (R00726, EC 4.1.1.32). Catalysed by phosphoenolpyruvate carboxykinase (GTP): Sked_06760.
2. Phosphoenolpyruvate <=> 2-Phospho-D-glycerate. Reaction R00658 (Sked_07850), as in step 9 of module M00001.
3. 2-Phospho-D-glycerate <=> 3-Phospho-D-glycerate. Reaction R01518 (Sked_31910), as in step 8 of module M00001.
4. 3-Phospho-D-glycerate <=> 3-Phospho-D-glyceroyl phosphate. Reaction R01512 (Sked_20020), as in step 7 of module M00001.
5. 3-Phospho-D-glyceroyl phosphate <=> D-Glyceraldehyde 3-phosphate. Reaction R01061 (Sked_20030), as in step 6 of module M00001.
6. D-Glyceraldehyde 3-phosphate <=> Glycerone phosphate. Reaction R01015 (Sked_20010), as in step 5 of module M00001.
7. Glycerone phosphate + D-Glyceraldehyde 3-phosphate <=> D-Fructose 1,6-bisphosphate. Reaction R01068 (Sked_02960, Sked_01940, Sked_35240), as in step 4 of module M00001.
8. D-Fructose 1,6-bisphosphate => D-Fructose 6-phosphate. Reaction R00762. No gene is listed for this step.

## Further reactions
* alpha-D-Glucose <=> beta-D-Glucose (R01602, EC 5.1.3.3). Catalysed by aldose 1-epimerase: Sked_27460.
* beta-D-Glucose => beta-D-Glucose 6-phosphate. ATP + beta-D-Glucose <=> ADP + beta-D-Glucose 6-phosphate (R01600, EC 2.7.1.2). Catalysed by glucokinase: Sked_00680, Sked_15770, Sked_01960.
* beta-D-Glucose => beta-D-Glucose 6-phosphate. Polyphosphate + beta-D-Glucose <=> Polyphosphate + beta-D-Glucose 6-phosphate (R02187, EC 2.7.1.63). Catalysed by polyphosphate glucokinase: Sked_15220, Sked_29410.
* alpha-D-Glucose 6-phosphate <=> beta-D-Glucose 6-phosphate (R02739, EC 5.1.3.15, 5.3.1.9). Catalysed by glucose-6-phosphate 1-epimerase: Sked_22010; glucose-6-phosphate isomerase: Sked_05060.
* alpha-D-Glucose 6-phosphate <=> beta-D-Fructose 6-phosphate (R02740, EC 5.3.1.9). Catalysed by glucose-6-phosphate isomerase: Sked_05060.
* D-Fructose 6-phosphate <=> D-Fructose 1,6-bisphosphate. Diphosphate + D-Fructose 6-phosphate <=> Orthophosphate + D-Fructose 1,6-bisphosphate (R00764, EC 2.7.1.90). Catalysed by diphosphate-dependent phosphofructokinase: Sked_15800; ATP-dependent phosphofructokinase / diphosphate-dependent phosphofructokinase: Sked_20200.
* Acetate => Acetyl-CoA. ATP + Acetate + CoA <=> AMP + Diphosphate + Acetyl-CoA (R00235, EC 6.2.1.1). Catalysed by acetyl-CoA synthetase: Sked_19340, Sked_33450.
* Acetaldehyde <=> Acetate. Acetaldehyde + NADP+ + H2O <=> Acetate + NADPH + H+ (R00711, EC 1.2.1.-). Catalysed by aldehyde dehydrogenase: Sked_13410.
* (S)-Lactate <=> Pyruvate. (S)-Lactate + NAD+ <=> Pyruvate + NADH + H+ (R00703, EC 1.1.1.27). Catalysed by L-lactate dehydrogenase: Sked_23050.
* Ethanol <=> Acetaldehyde. Ethanol + NADP+ <=> Acetaldehyde + NADPH + H+ (R00746, EC 1.1.1.2). Catalysed by alcohol dehydrogenase (NADP+): Sked_19290.
* Ethanol <=> Acetaldehyde. Ethanol + NAD+ <=> Acetaldehyde + NADH + H+ (R00754, EC 1.1.1.1). Catalysed by acetaldehyde dehydrogenase / alcohol dehydrogenase: Sked_09620; alcohol dehydrogenase, propanol-preferring: Sked_00450.
* D-Glucose 1-phosphate <=> alpha-D-Glucose 6-phosphate (R00959, EC 5.4.2.2). Catalysed by phosphoglucomutase: Sked_01520.
* D-Glucose => alpha-D-Glucose 6-phosphate. Protein N(pi)-phospho-L-histidine + D-Glucose <=> Protein histidine + alpha-D-Glucose 6-phosphate (R02738, EC 2.7.1.199). Catalysed by sugar PTS system EIIA component: Sked_24610.
* Salicin => Salicin 6-phosphate. Protein N(pi)-phospho-L-histidine + Salicin <=> Protein histidine + Salicin 6-phosphate (R04394, EC 2.7.1.-). Catalysed by sugar PTS system EIIA component: Sked_24610.
* Arbutin => Arbutin 6-phosphate. Protein N(pi)-phospho-L-histidine + Arbutin <=> Protein histidine + Arbutin 6-phosphate (R05132, EC 2.7.1.-). Catalysed by sugar PTS system EIIA component: Sked_24610.

## Modules complete in this genome
* Glycolysis, core module involving three-carbon compounds (M00002)
* Glycolysis (Embden-Meyerhof pathway), glucose => pyruvate (M00001)
* Pyruvate oxidation, pyruvate => acetyl-CoA (M00307)
